Protoporphyrin-IX biosynthesis in Modestobacter versicolor

Class: Porphyrin-containing compound metabolism. Proteins placed by automatic annotation (unreviewed entries).

Sub-pathway: 5-aminolevulinate from L-glutamyl-tRNA(Glu)
Step 1 of 2: glutamyl-tRNA reductase (EC 1.2.1.70). Genes: hemA (DMO24_13130, A0A323V7V4)
  (S)-4-amino-5-oxopentanoate + tRNA(Glu) + NADP(+) = L-glutamyl-tRNA(Glu) + NADPH + H(+) [RHEA:12344]

Sub-pathway: coproporphyrinogen-III from 5-aminolevulinate
Step 1 of 4: porphobilinogen synthase (EC 4.2.1.24). Genes: DMO24_13145 (A0A323V7Z2)
  2 5-aminolevulinate = porphobilinogen + 2 H2O + H(+) [RHEA:24064]
Step 4 of 4: uroporphyrinogen decarboxylase (EC 4.1.1.37). Genes: hemE (DMO24_10245, A0A323V9E8)
  uroporphyrinogen III + 4 H(+) = coproporphyrinogen III + 4 CO2 [RHEA:19865]
